Secondary metabolism > phenolics > flavonoid biosynthesis > polyketide/acetate pathway > 3-ketoacyl-CoA thiolase (KAT)
Carica papaya, MapMan bin assignment (PLAZA 5.0)

Identifier: 9.2.2.1.3
Parent bin: Secondary metabolism > phenolics > flavonoid biosynthesis > polyketide/acetate pathway

Genes assigned to this bin (2):
- Cpa.g.sc59.98
- Cpa.g.sc8.178
